Carotenoid biosynthesis

Organism: Hordeum vulgare
Source: Plant Reactome R-HVU-1119449; GO: carotenoid biosynthetic process (GO:0016117)

Inferred computationally, by protein orthology, from the curated rice pathway; names of forms and residue numbers follow that pathway's proteins.

Parent pathway: Secondary metabolism

Steps, following the curated links (steps without a link are placed after those that make their inputs):

Step 1: Carotene 7,8-desaturase
Inputs: O2 + hydrogen donor + neurosporene
Outputs: hydrogen acceptor + trans-lycopene + H2O
Location: plastid stroma
Catalyst: LOC123425989, 9,9'-di-cis-zeta-carotene desaturase activity (EC 1.3.5.6)
Where:
  trans-lycopene = lycopene
Next: step 2

Step 2: trans-lycopene->gamma-carotene
Inputs: trans-lycopene
Outputs: gamma-carotene
Location: plastid stroma
Catalyst: LOC123404754
Next: step 3

Step 3: gamma-carotene->beta-carotene
Inputs: gamma-carotene
Outputs: beta-carotene
Location: plastid stroma
Catalyst: LOC123404754

Step 4: Geranylgeranyl-diphosphate geranylgeranyltransferase
Inputs: 2 geranylgeranyl diphosphate
Outputs: prephytoene diphosphate + PPi
Location: plastid stroma
Catalyst: LOC123408513, 15-cis-phytoene synthase activity
Where:
  geranylgeranyl diphosphate = 2-trans,6-trans,10-trans-geranylgeranyl diphosphate
  prephytoene diphosphate = (1R,2R,3R)-prephytoene diphosphate
Next: step 5

Step 5: prephytoene diphosphate->phytoene+diphosphate
Inputs: prephytoene diphosphate
Outputs: phytoene + PPi
Location: plastid stroma
Catalyst: LOC123408513, 15-cis-phytoene synthase activity
Where:
  phytoene = all-trans-phytoene

Step 6: delta-carotene->alpha-carotene
Inputs: delta-carotene
Outputs: alpha-carotene
Location: plastid stroma
Catalyst: LOC123404754

Step 7: violaxanthin+L-ascorbate->antheraxanthin+L-dehydro-ascorbate+H2O
Inputs: violaxanthin + L-ascorbate
Outputs: antheraxanthin + L-dehydro-ascorbate + H2O
Location: plastid stroma
Catalyst: Violaxanthin de-epoxidase [cytosol], violaxanthin de-epoxidase activity (EC 1.23.5.1)
Where:
  violaxanthin = all-trans-violaxanthin
  Violaxanthin de-epoxidase = any of LOC123444277, LOC123426505

Participating genes (5): LOC123404754, LOC123408513, LOC123425989, LOC123426505, LOC123444277